Pyridoxine 5'-phosphate biosynthesis in Amazonocrinis nigriterrae CENA67

Class: Cofactor biosynthesis. Proteins placed by automatic annotation (unreviewed entries).

Sub-pathway: pyridoxine 5'-phosphate from D-erythrose 4-phosphate
Step 3 of 5: phosphoserine transaminase (EC 2.6.1.52). Genes: serC (I8748_16175, A0A8J7L8Z1)
  O-phospho-L-serine + 2-oxoglutarate = 3-phosphooxypyruvate + L-glutamate [RHEA:14329]
  4-(phosphooxy)-L-threonine + 2-oxoglutarate = (R)-3-hydroxy-2-oxo-4-phosphooxybutanoate + L-glutamate [RHEA:16573]
Step 4 of 5: 4-hydroxythreonine-4-phosphate dehydrogenase (EC 1.1.1.262). Genes: pdxA (I8748_17380, A0A8J7HWI1)
  4-(phosphooxy)-L-threonine + NAD(+) = 3-amino-2-oxopropyl phosphate + CO2 + NADH [RHEA:32275]
Step 5 of 5: pyridoxine 5'-phosphate synthase (EC 2.6.99.2). Genes: pdxJ (I8748_08540, A0A8J7HMR3)
  3-amino-2-oxopropyl phosphate + 1-deoxy-D-xylulose 5-phosphate = pyridoxine 5'-phosphate + phosphate + 2 H2O + H(+) [RHEA:15265]
